EMBL GEMs Fuerstia marisgermanicae NH11: Valine, leucine, and isoleucine metabolism
Organism: Fuerstia marisgermanicae NH11
16 reactions and 14 genes.
The model file names no subsystems; reactions are grouped by the subsystem or pathway that their identifiers have in BiGG, VMH, KEGG or MetaCyc, so a group may be only a fragment of its pathway.

1. Acetolactate synthase (ACLS), EC 2.2.1.6
   H+ + 2 Pyruvate → (S)-2-Acetolactate + CO2  (cytosol)

2. Ketol-acid reductoisomerase (2,3-dihydroxy-3-methylbutanoate) (KARA1), EC 1.1.1.86
   (R)-2,3-Dihydroxy-3-methylbutanoate + NADP+ ⇌ (S)-2-Acetolactate + H+ + NADPH  (cytosol)
   Genes: WP_077025853.1

3. Dihydroxy-acid dehydratase (2,3-dihydroxy-3-methylbutanoate) (DHAD1), EC 4.2.1.9
   (R)-2,3-Dihydroxy-3-methylbutanoate → 3-Methyl-2-oxobutanoate + H2O  (cytosol)
   Genes: WP_077024089.1 or WP_077027223.1 or WP_077028294.1

4. 2-isopropylmalate synthase (IPPS), EC 2.3.3.13
   3-Methyl-2-oxobutanoate + Acetyl-CoA + H2O → 3-Carboxy-3-hydroxy-4-methylpentanoate + CoA + H+  (cytosol)
   Genes: WP_077025159.1 or WP_077025365.1

5. 2-isopropylmalate hydratase (IPPMIb), EC 4.2.1.33
   2-Isopropylmaleate + H2O ⇌ 3-Carboxy-3-hydroxy-4-methylpentanoate  (cytosol)
   Genes: WP_077024114.1 and WP_077024115.1

6. Valine transaminase (VALTA), EC 2.6.1.6
   2-Oxoglutarate + L-Valine ⇌ 3-Methyl-2-oxobutanoate + L-Glutamate  (cytosol)
   Genes: WP_077023062.1 or WP_077027196.1

7. Isoleucine transaminase (ILETA), EC 2.6.1.42
   2-Oxoglutarate + L-Isoleucine ⇌ (S)-3-Methyl-2-oxopentanoate + L-Glutamate  (cytosol)
   Genes: WP_077023062.1 or WP_077027196.1

8. Leucine transaminase (LEUTA), EC 2.6.1.67
   2-Oxoglutarate + L-Leucine ⇌ 4-Methyl-2-oxopentanoate + L-Glutamate  (cytosol)
   Genes: WP_077027196.1

9. Leucine transaminase (irreversible) (LEUTAi), EC 2.6.1.67
   4-Methyl-2-oxopentanoate + L-Glutamate → 2-Oxoglutarate + L-Leucine  (cytosol)
   Genes: WP_077023062.1

10. 3-isopropylmalate dehydrogenase (IPMD), EC 1.1.1.85
   3-Carboxy-2-hydroxy-4-methylpentanoate + NAD+ → 3-Carboxy-4-methyl-2-oxopentanoate + H+ + NADH  (cytosol)
   Genes: WP_077025715.1

11. 2-Oxo-4-methyl-3-carboxypentanoate decarboxylation (OMCDC), EC 1.1.1.85
   3-Carboxy-4-methyl-2-oxopentanoate + H+ → 4-Methyl-2-oxopentanoate + CO2  (cytosol)
   Genes: WP_077025715.1 (can also be spontaneous)

12. 3-isopropylmalate dehydratase (IPPMIa), EC 4.2.1.33
   3-Carboxy-2-hydroxy-4-methylpentanoate ⇌ 2-Isopropylmaleate + H2O  (cytosol)
   Genes: WP_077024114.1 and WP_077024115.1

13. L-threonine deaminase (THRD_L), EC 4.3.1.19
   L-Threonine → 2-Oxobutanoate + Ammonium  (cytosol)
   Genes: WP_077025332.1 or WP_077027952.1 or WP_083732092.1

14. 2-aceto-2-hydroxybutanoate synthase (ACHBS), EC 2.2.1.6
   2-Oxobutanoate + H+ + Pyruvate → (S)-2-Aceto-2-hydroxybutanoate + CO2  (cytosol)

15. Ketol-acid reductoisomerase (2-Acetolactate) (KARA2), EC 1.1.1.86
   (S)-2-Aceto-2-hydroxybutanoate + H+ + NADPH ⇌ (R)-2,3-Dihydroxy-3-methylpentanoate + NADP+  (cytosol)
   Genes: WP_077025853.1

16. Dihydroxy-acid dehydratase (2,3-dihydroxy-3-methylpentanoate) (DHAD2), EC 4.2.1.9
   (R)-2,3-Dihydroxy-3-methylpentanoate → (S)-3-Methyl-2-oxopentanoate + H2O  (cytosol)
   Genes: WP_077024089.1 or WP_077027223.1 or WP_077028294.1